Organism: Nitrincola tapanii. Proteins placed by automatic annotation (unreviewed entries).

Sub-pathway: (S)-tetrahydrodipicolinate from L-aspartate
Step 1 of 4: aspartate kinase (EC 2.7.2.4). Genes: E1H14_07645 (A0A5A9W1M3)
  L-aspartate + ATP = 4-phospho-L-aspartate + ADP [RHEA:23776]
Step 2 of 4: aspartate-semialdehyde dehydrogenase (EC 1.2.1.11). Genes: asd (E1H14_03980, A0A5A9W5C2)
  L-aspartate 4-semialdehyde + phosphate + NADP(+) = 4-phospho-L-aspartate + NADPH + H(+) [RHEA:24284]
Step 3 of 4: 4-hydroxy-tetrahydrodipicolinate synthase (EC 4.3.3.7). Genes: dapA (E1H14_06830, A0A5A9W4W7)
  L-aspartate 4-semialdehyde + pyruvate = (2S,4S)-4-hydroxy-2,3,4,5-tetrahydrodipicolinate + H2O + H(+) [RHEA:34171]
Step 4 of 4: 4-hydroxy-tetrahydrodipicolinate reductase (EC 1.17.1.8). Genes: dapB (E1H14_01805, A0A5A9W7A1)
  (S)-2,3,4,5-tetrahydrodipicolinate + NADP(+) + H2O = (2S,4S)-4-hydroxy-2,3,4,5-tetrahydrodipicolinate + NADPH + H(+) [RHEA:35331]
  (S)-2,3,4,5-tetrahydrodipicolinate + NAD(+) + H2O = (2S,4S)-4-hydroxy-2,3,4,5-tetrahydrodipicolinate + NADH + H(+) [RHEA:35323]

Sub-pathway: LL-2,6-diaminopimelate from (S)-tetrahydrodipicolinate (succinylase route)
Step 1 of 3: 2,3,4,5-tetrahydropyridine-2,6-dicarboxylate N-succinyltransferase (EC 2.3.1.117). Genes: dapD (E1H14_07790, A0A5A9W3D2)
  (S)-2,3,4,5-tetrahydrodipicolinate + succinyl-CoA + H2O = (S)-2-succinylamino-6-oxoheptanedioate + CoA [RHEA:17325]
Step 3 of 3: succinyl-diaminopimelate desuccinylase (EC 3.5.1.18). Genes: dapE (E1H14_07785, A0A5A9W3P6)
  N-succinyl-(2S,6S)-2,6-diaminopimelate + H2O = (2S,6S)-2,6-diaminopimelate + succinate [RHEA:22608]

Sub-pathway: DL-2,6-diaminopimelate from LL-2,6-diaminopimelate
Step 1 of 1: diaminopimelate epimerase (EC 5.1.1.7). Genes: dapF (E1H14_08725, A0A5A9W2J3)
  (2S,6S)-2,6-diaminopimelate = meso-2,6-diaminopimelate [RHEA:15393]

Sub-pathway: L-lysine from DL-2,6-diaminopimelate
Step 1 of 1: diaminopimelate decarboxylase (EC 4.1.1.20). Genes: lysA (E1H14_08730, A0A5A9W2B7)
  meso-2,6-diaminopimelate + H(+) = L-lysine + CO2 [RHEA:15101]

Pathway: L-lysine biosynthesis via DAP pathway (amino-acid biosynthesis) in Nitrincola tapanii.
